Glycerol degradation via glycerol kinase pathway in Pleomorphomonas carboxyditropha

Class: Polyol metabolism. Proteins placed by automatic annotation (unreviewed entries).

Sub-pathway: sn-glycerol 3-phosphate from glycerol
Step 1 of 1: glycerol kinase (EC 2.7.1.30). Genes: glpK (CJ014_04490, A0A2G9X347)
  glycerol + ATP = sn-glycerol 3-phosphate + ADP + H(+) [RHEA:21644]
